L-methionine biosynthesis via salvage pathway in Sodalis praecaptivus

Class: Amino-acid biosynthesis. Proteins placed by automatic annotation (unreviewed entries).

Sub-pathway: S-methyl-5-thio-alpha-D-ribose 1-phosphate from S-methyl-5'-thioadenosine (hydrolase route)
Step 1 of 2: adenosylhomocysteine nucleosidase (EC 3.2.2.9); methylthioadenosine nucleosidase (EC 3.2.2.16). Genes: mtn (Sant_3280, W0I0E4)
  S-methyl-5'-thioadenosine + H2O = 5-(methylsulfanyl)-D-ribose + adenine [RHEA:13617]
  S-adenosyl-L-homocysteine + H2O = S-(5-deoxy-D-ribos-5-yl)-L-homocysteine + adenine [RHEA:17805]
  5'-deoxyadenosine + H2O = 5-deoxy-D-ribose + adenine [RHEA:29859]
Step 2 of 2: S-methyl-5-thioribose kinase (EC 2.7.1.100). Genes: mtnK (Sant_3599, W0HXJ7)
  5-(methylsulfanyl)-D-ribose + ATP = 5-(methylsulfanyl)-alpha-D-ribose 1-phosphate + ADP + H(+) [RHEA:22312]

Sub-pathway: L-methionine from S-methyl-5-thio-alpha-D-ribose 1-phosphate
Step 1 of 6: S-methyl-5-thioribose-1-phosphate isomerase (EC 5.3.1.23). Genes: mtnA (Sant_3600, W0I1E3)
  5-(methylsulfanyl)-alpha-D-ribose 1-phosphate = 5-(methylsulfanyl)-D-ribulose 1-phosphate [RHEA:19989]
  5-deoxy-alpha-D-ribose 1-phosphate = 5-deoxy-D-ribulose 1-phosphate [RHEA:61296]
Step 2 of 6: methylthioribulose 1-phosphate dehydratase (EC 4.2.1.109). Genes: mtnB (Sant_3603, W0I288)
  5-(methylsulfanyl)-D-ribulose 1-phosphate = 5-methylsulfanyl-2,3-dioxopentyl phosphate + H2O [RHEA:15549]
Step 3 of 6: acireductone synthase (EC 3.1.3.77). Genes: masA (Sant_3602, W0HXU7)
  5-methylsulfanyl-2,3-dioxopentyl phosphate + H2O = 1,2-dihydroxy-5-(methylsulfanyl)pent-1-en-3-one + phosphate [RHEA:21700]
Step 5 of 6: acireductone dioxygenase (Ni(2+)-requiring) (EC 1.13.11.53); acireductone dioxygenase (Fe(2+)-requiring) (EC 1.13.11.54). Genes: mtnD (Sant_3601, W0I2C2)
  1,2-dihydroxy-5-(methylsulfanyl)pent-1-en-3-one + O2 = 3-(methylsulfanyl)propanoate + CO + formate + 2 H(+) [RHEA:14161]
  1,2-dihydroxy-5-(methylsulfanyl)pent-1-en-3-one + O2 = 4-methylsulfanyl-2-oxobutanoate + formate + 2 H(+) [RHEA:24504]
